Organism: Muricoccus nepalensis. Proteins placed by automatic annotation (unreviewed entries).

Sub-pathway: FAD from FMN
Step 1 of 1: FAD synthase (EC 2.7.7.2); riboflavin kinase (EC 2.7.1.26). Genes: EAH89_03625 (A0A502GGM7)
  FMN + ATP + H(+) = FAD + diphosphate [RHEA:17237]
  riboflavin + ATP = FMN + ADP + H(+) [RHEA:14357]

Pathway: FAD biosynthesis (cofactor biosynthesis) in Muricoccus nepalensis.
